4-aminobutanoate degradation IV

Organism: Brassica oleracea var. capitata
Source: Boleracea_capitataCyc enzyme list, placed on PMN pathways by enzyme name (computationally predicted pathway/genome database)

Identifier: PWY-6473
Synonyms: GABA metabolism during fruit ripening; 4-aminobutyrate degradation IV; 4-aminobutanoic acid degradation IV
Pathway class: 4-Aminobutanoate Degradation
Evidence in the reference record: computational

Summary (from the reference record of this pathway):
General background: 4-aminobutyrate (syn. γ-aminobutyrate - GABA), a non-protein amino acid represents an important component of the free amino acid pool in plants [PMID 10529826]. It has been demonstrated that GABA is involved in many physiological incidents in plants such as stress protection, contribution to C:N balance, regulation of cytosolic pH, defense against pathogens, and a role of osmoregulation in the cell (for comprehensive review see [PMID 15003233]. In addition a new role has been attributed to GABA, the role of a signaling compound involved in plant glutamate regulation [PMID 14624837] [PMID 15003233]. About the pathway: The degradation of γ:-aminobutyrate (also referred to as GABA shunt) comprises basically three enzymatic steps, a decarboyxlation step from glutamate (compare L-glutamate degradation IV), a transamination step that converts GABA into succinic semialdehyde followed by a dehydrogenase that forms succinate. Succinate than may enter the TCA cycle II (plants and fungi) which is a central component of carbohydrate metabolism. The following enzyme, succinic semialdehyde dehydrogenase (SSADH) can catalyze the turnover of the semialdehyde to succinate either using NAD or NADP as cofactors. So far only the NAD-dependent succinic semialdehyde dehydrogenase has been identified and characterized in <Arabidopsis thaliana [PMID 12740438] [PMID 10517851]. Arabiodpsis mutants deficient in SSADH are characterized by the accumulation of reactive oxygen intermediates (ROI) that causes necrotic lesions and dwarfism. Moreover these plants accumulate γ-hydroxybutyrate a side product which may be the reason for observed aberrant phenotypes indicating a possible relationship between GABA shunt and the occurrence of ROI [PMID 15642352]. About This Pathway 4-aminobutanoate is a neurotransmitter inhibitor and is known to lower the blood pressure in humans [PMID 12627188]. The foods containing 4-aminobutanoate or GABA receives a lot of attention due to their known human health benefits. Wheat germ, wine and chocolate are some of the food products containing 4-aminobutanoate. Several plants synthesize GABA under stress conditions such as anaerobic conditions, low pH, low or high temperatures, darkness, and mechanical manipulation. GABA in plants provides protection against oxidative stress, and is also involved in pollen growth and development. Solanum lycopersicum plants have relatively higher levels of GABA [PMID 17955994], the molecular mechanism underlying GABA accumulation and catabolism is only now being revealed with several enzymes in this pathways being cloned and characterized [PMID 18713763]. It is currently assumed that the main GABA transaminase in plants utilizes pyruvate rather than 2-ketoglutarate. In Arabidopsis thaliana, only the AT3G22200-LER gene, which encodes a pyruvate-dependent transminase (GABA-TP), have been isolated. In an in vitro study, recombinant Arabidopsis GABA-TP used pyruvate and glyoxylate but not 2;-ketoglutarate as an amine acceptor. The GABA contents in flowers of an Arabidopsis GABA-TP-disrupted mutant were 100-fold higher than those measured in wild-type plants [PMID 12859897]. Transaminase activity has also been studied in soybean seeds, rice roots, tobacco leaves, radish mature leaves, tomato leaves and potato tubers, and in all of these cases, pyruvate-dependent activities were 1.2-19 times higher than 2-ketoglutarate-dependent activities [PMID 16658005, 16663565]. The dehydrogenases studied from plants so far appear to prefer NAD [PMID 18713763].

Steps:
1. 4-aminobutanoate + pyruvate => succinate semialdehyde + L-alanine (EC 2.6.1.96; RXN-6902)
   enzyme: gamma aminobutyrate transaminase, encoded by Bol042639, Bol023248
2. succinate semialdehyde + H2O + NAD+ => succinate + NADH + 2 H+ (EC 1.2.1.24; SUCCINATE-SEMIALDEHYDE-DEHYDROGENASE-RXN)
   enzyme: succinate semialdehyde dehydrogenase (NAD+), encoded by Bol038539

Genes (3): Bol042639, Bol023248, Bol038539
